Isomerases: racemases and epimerases (EC 5.1) in the metabolic network seed_Opt83333_1 of Escherichia coli (strain K12)

- glutamate racemase (rxn00193): D-glutamate <=> L-glutamate [cytoplasm]. Genes: peg.3887. EC 5.1.1.3
- L-ribulose-5-phosphate 4-epimerase (rxn04082): D-xylulose 5-phosphate <=> L-ribulose 5-phosphate [cytoplasm]. Genes: peg.62 or peg.3517 or peg.4108. EC 5.1.3.4
- D-Ribulose-5-phosphate 3-epimerase (rxn01116): D-ribulose 5-phosphate <=> D-xylulose 5-phosphate [cytoplasm]. Genes: peg.3321. EC 5.1.3.1
- L-ribulose-5-phosphate 3-epimerase (rxn02321): L-xylulose 5-phosphate <=> L-ribulose 5-phosphate [cytoplasm]. Genes: peg.4107. EC 5.1.3.22
- D-glucose 1-epimerase (rxn01171): beta-D-glucose <=> D-glucose [cytoplasm]. Genes: peg.742. EC 5.1.3.3
- UDP-N-acetyl-D-glucosamine 2-epimerase (rxn00292): UDP + N-acetyl-D-mannosamine + H(+) <=> UDP-N-acetyl-alpha-D-glucosamine + H2O [cytoplasm]. Genes: peg.3715. EC 5.1.3.14, 3.2.1.183
- ADP-D-glycero-D-manno-heptose 6-epimerase (rxn03511): ADP-D-glycero-beta-D-manno-heptose <=> ADP-L-glycero-beta-D-manno-heptose [cytoplasm]. Genes: peg.3555. EC 5.1.3.20
- (S)-3-Hydroxybutanoyl-CoA 3-epimerase (rxn02345): (3S)-3-hydroxybutanoyl-CoA <=> (3R)-3-hydroxybutanoyl-CoA [cytoplasm]. Genes: peg.3772 or peg.2314. EC 5.1.2.3
- dTDP-4-dehydro-6-deoxy-D-glucose 3,5-epimerase (rxn02000): dTDP-4-dehydro-beta-L-rhamnose <=> dTDP-4-dehydro-6-deoxy-alpha-D-glucose [cytoplasm]. Genes: peg.2014. EC 5.1.3.13
- UDP-N-acetyl-D-glucosamine 4-epimerase (rxn00295): UDP-N-acetyl-alpha-D-galactosamine <=> UDP-N-acetyl-alpha-D-glucosamine [cytoplasm]. Genes: peg.745. EC 5.1.3.2, 5.1.3.7
- UDP-N-acetyl-D-glucosamine 2-epimerase (rxn00297): UDP-N-acetyl-alpha-D-mannosamine <=> UDP-N-acetyl-alpha-D-glucosamine [cytoplasm]. Genes: peg.3715. EC 5.1.3.14
- UDP-glucose 4-epimerase (rxn00214): UDP-alpha-D-galactose <=> UDP-alpha-D-glucose [cytoplasm]. Genes: peg.745. EC 5.1.3.2
- N-Acetyl-D-glucosamine 6-phosphate 2-epimerase (rxn01506): N-acetyl-D-mannosamine 6-phosphate <=> N-acetyl-beta-D-glucosamine 6-phosphate + 2 H(+) [cytoplasm]. Genes: peg.3167. EC 5.1.3.9
- alanine racemase (rxn00283): D-alanine <=> L-alanine [cytoplasm]. Genes: peg.1176 or peg.3963. EC 5.1.1.1
- LL-2,6-Diaminoheptanedioate 2-epimerase (rxn01974): meso-2,6-diaminopimelate <=> (2S,6S)-2,6-diaminopimelate [cytoplasm]. Genes: peg.3735. EC 5.1.1.7
